Organism: Streptomyces alboflavus. Proteins placed by automatic annotation (unreviewed entries).

Member: N-acylneuraminate cytidylyltransferase (EC 2.7.7.43). Genes: SMD44_05467 (A0A1Z1WHZ2)
  an N-acylneuraminate + CTP = a CMP-N-acyl-beta-neuraminate + diphosphate [RHEA:11344]

Pathway: N-acetylneuraminate metabolism (amino-sugar metabolism) in Streptomyces alboflavus.
